Organism: Methanofervidicoccus abyssi. Proteins placed by automatic annotation (unreviewed entries).

Member: tyrosine decarboxylase (EC 4.1.1.25); aspartate 1-decarboxylase (EC 4.1.1.11). Genes: mfnA (MHHB_P0979, A0A401HR78)
  L-tyrosine + H(+) = tyramine + CO2 [RHEA:14345]
  L-aspartate + H(+) = beta-alanine + CO2 [RHEA:19497]
Member: (5-formylfuran-3-yl)methyl phosphate synthase (EC 4.2.3.153). Genes: mfnB (MHHB_P0897, A0A401HQX3)
  2 D-glyceraldehyde 3-phosphate = 4-(hydroxymethyl)-2-furancarboxaldehyde phosphate + phosphate + 2 H2O [RHEA:43536]

Pathway: methanofuran biosynthesis (cofactor biosynthesis) in Methanofervidicoccus abyssi.
